Organism: Elstera cyanobacteriorum. Proteins placed by automatic annotation (unreviewed entries).

Member: 3-deoxy-8-phosphooctulonate synthase (EC 2.5.1.55). Genes: kdsA (CHR90_10880, A0A255XQX1)
  D-arabinose 5-phosphate + phosphoenolpyruvate + H2O = 3-deoxy-alpha-D-manno-2-octulosonate-8-phosphate + phosphate [RHEA:14053]

Pathway: lipopolysaccharide biosynthesis (bacterial outer membrane biogenesis) in Elstera cyanobacteriorum.
